Organism: Salipaludibacillus LMS25, genome GCF_024362805.1 (Bacilli); 6 of 9 orthologous groups of one pathway present.

- UbiA, 4-hydroxybenzoate polyprenyltransferase (COG0382; EC 2.5.1.39): MM221_RS19275 (WP_255235843.1, 286 aa)
  an all-trans-polyprenyl diphosphate + 4-hydroxybenzoate = a 4-hydroxy-3-(all-trans-polyprenyl)benzoate + diphosphate
- UbiD, 3-polyprenyl-4-hydroxybenzoate decarboxylase catalytic subunit (COG0043; EC 4.1.1.98): MM221_RS20710 (WP_255236104.1, 603 aa)
  a 4-hydroxy-3-(all-trans-polyprenyl)benzoate + H(+) = a 2-(all-trans-polyprenyl)phenol + CO2
- UbiX, 3-polyprenyl-4-hydroxybenzoate decarboxylase partner subunit (COG0163; EC 2.5.1.129): MM221_RS19280 (WP_255235844.1, 203 aa)
  dimethylallyl phosphate + FMNH2 = prenylated FMNH2 + phosphate
- UbiH, 2-polyprenyl-6-methoxyphenol hydroxylase (COG0654; EC 1.14.13.240): MM221_RS20425 (WP_255236055.1, 330 aa)
  a 2-(all-trans-polyprenyl)phenol + NADPH + O2 + H(+) = a 3-(all-trans-polyprenyl)benzene-1,2-diol + NADP(+) + H2O
- AarF, Probable protein kinase of UbiI (COG0661): MM221_RS14325 (WP_255234965.1, 541 aa), MM221_RS16380 (WP_255235324.1, 560 aa), MM221_RS16830 (WP_255235398.1, 550 aa)
- UbiG, 2-polyprenyl-6-hydroxyphenol methylase (COG2227; EC 2.1.1.222): MM221_RS14060 (WP_255234921.1, 192 aa)
  a 3-(all-trans-polyprenyl)benzene-1,2-diol + S-adenosyl-L-methionine = a 2-methoxy-6-(all-trans-polyprenyl)phenol + S-adenosyl-L-homocysteine + H(+)
Not found in this genome: UbiC (COG3161), COQ7 (COG2941), COQ4 (COG5031)

Pathway or system: Ubiquinone biosynthesis.
